A KEGG organism pathway
Organism: Phytohabitans suffuscus (Prokaryotes > Bacteria > Actinomycetota > Phytohabitans)
The steps and any description are KEGG's general ones. This genome's genes are matched to them by orthology.

Reaction sequence 1
Step 1: L-Aspartate => 4-Phospho-L-aspartate. ATP + L-Aspartate <=> ADP + 4-Phospho-L-aspartate (R00480, EC 2.7.2.4). Catalysed by aspartate kinase: lysC (Psuf_091160), ask (Psuf_020480), Psuf_030240.
Step 2: 4-Phospho-L-aspartate => L-Aspartate 4-semialdehyde. L-Aspartate 4-semialdehyde + Orthophosphate + NADP+ <=> 4-Phospho-L-aspartate + NADPH + H+ (R02291, EC 1.2.1.11). Catalysed by aspartate-semialdehyde dehydrogenase: asd_2 (Psuf_089350), asd_1 (Psuf_030230).
Step 3: L-Aspartate 4-semialdehyde => (2S,4S)-4-Hydroxy-2,3,4,5-tetrahydrodipicolinate. L-Aspartate 4-semialdehyde + Pyruvate <=> (2S,4S)-4-Hydroxy-2,3,4,5-tetrahydrodipicolinate + H2O (R10147, EC 4.3.3.7). Catalysed by 4-hydroxy-tetrahydrodipicolinate synthase: dapA2 (Psuf_050430), dapA_1 (Psuf_055550), dapA_2 (Psuf_061160), Psuf_015320.
Step 4: (2S,4S)-4-Hydroxy-2,3,4,5-tetrahydrodipicolinate => 2,3,4,5-Tetrahydrodipicolinate. 2,3,4,5-Tetrahydrodipicolinate + NAD+ + H2O <=> (2S,4S)-4-Hydroxy-2,3,4,5-tetrahydrodipicolinate + NADH + H+ (R04198, EC 1.17.1.8). Catalysed by 4-hydroxy-tetrahydrodipicolinate reductase: dapB (Psuf_050220). Alternatively: 2,3,4,5-Tetrahydrodipicolinate + NADP+ + H2O <=> (2S,4S)-4-Hydroxy-2,3,4,5-tetrahydrodipicolinate + NADPH + H+ (R04199, EC 1.17.1.8). Catalysed by 4-hydroxy-tetrahydrodipicolinate reductase: dapB.
Step 5: 2,3,4,5-Tetrahydrodipicolinate => N-Succinyl-2-L-amino-6-oxoheptanedioate. Succinyl-CoA + 2,3,4,5-Tetrahydrodipicolinate + H2O <=> CoA + N-Succinyl-2-L-amino-6-oxoheptanedioate (R04365, EC 2.3.1.117). Catalysed by 2,3,4,5-tetrahydropyridine-2,6-dicarboxylate N-succinyltransferase: dapD (Psuf_024630).
Step 6: N-Succinyl-2-L-amino-6-oxoheptanedioate <=> N-Succinyl-LL-2,6-diaminoheptanedioate. N-Succinyl-LL-2,6-diaminoheptanedioate + 2-Oxoglutarate <=> N-Succinyl-2-L-amino-6-oxoheptanedioate + L-Glutamate (R04475, EC 2.6.1.17). Catalysed by acetylornithine/N-succinyldiaminopimelate aminotransferase: argD (Psuf_064390), Psuf_070900; N-succinyldiaminopimelate aminotransferase: Psuf_041080, Psuf_078890.
Step 7: N-Succinyl-LL-2,6-diaminoheptanedioate => LL-2,6-Diaminoheptanedioate. N-Succinyl-LL-2,6-diaminoheptanedioate + H2O <=> Succinate + LL-2,6-Diaminoheptanedioate (R02734, EC 3.5.1.18). Catalysed by succinyl-diaminopimelate desuccinylase: Psuf_055850, Psuf_059950, Psuf_024620.
Step 8: LL-2,6-Diaminoheptanedioate <=> meso-2,6-Diaminoheptanedioate (R02735, EC 5.1.1.7). Catalysed by diaminopimelate epimerase: dapF (Psuf_051190).
Step 9: meso-2,6-Diaminoheptanedioate => L-Lysine. meso-2,6-Diaminoheptanedioate <=> L-Lysine + CO2 (R00451, EC 4.1.1.20). Catalysed by diaminopimelate decarboxylase: lysA (Psuf_019930).

Further reactions
  2-Oxoadipate <=> L-2-Aminoadipate. L-2-Aminoadipate + 2-Oxoglutarate <=> 2-Oxoadipate + L-Glutamate (R01939, EC 2.6.1.39). Catalysed by 2-aminoadipate transaminase: avtA (Psuf_032480), Psuf_033550.
  meso-2,6-Diaminoheptanedioate => UDP-N-acetylmuramoyl-L-alanyl-gamma-D-glutamyl-meso-2,6-diaminopimelate. ATP + UDP-N-acetylmuramoyl-L-alanyl-D-glutamate + meso-2,6-Diaminoheptanedioate <=> ADP + Orthophosphate + UDP-N-acetylmuramoyl-L-alanyl-gamma-D-glutamyl-meso-2,6-diaminopimelate (R02788, EC 6.3.2.13). Catalysed by UDP-N-acetylmuramoyl-L-alanyl-D-glutamate--2,6-diaminopimelate ligase: murE (Psuf_056790).
  UDP-N-acetylmuramoyl-L-alanyl-gamma-D-glutamyl-meso-2,6-diaminopimelate => UDP-N-acetylmuramoyl-L-alanyl-D-glutamyl-6-carboxy-L-lysyl-D-alanyl-D-alanine. ATP + UDP-N-acetylmuramoyl-L-alanyl-gamma-D-glutamyl-meso-2,6-diaminopimelate + D-Alanyl-D-alanine <=> ADP + Orthophosphate + UDP-N-acetylmuramoyl-L-alanyl-D-glutamyl-6-carboxy-L-lysyl-D-alanyl-D-alanine (R04617, EC 6.3.2.10). Catalysed by UDP-N-acetylmuramoyl-tripeptide--D-alanyl-D-alanine ligase: murF (Psuf_056800).
  L-Homoserine <=> L-Aspartate 4-semialdehyde. L-Homoserine + NAD+ <=> L-Aspartate 4-semialdehyde + NADH + H+ (R01773, EC 1.1.1.3). Catalysed by homoserine dehydrogenase: Psuf_019920.
  L-Homoserine <=> L-Aspartate 4-semialdehyde. L-Homoserine + NADP+ <=> L-Aspartate 4-semialdehyde + NADPH + H+ (R01775, EC 1.1.1.3). Catalysed by homoserine dehydrogenase: Psuf_019920.

The pathway described above: Lysine biosynthesis - Phytohabitans suffuscus
KEGG pathway psuu00300
Class: Metabolism > Amino acid metabolism

Modules complete in this genome
  Lysine biosynthesis, succinyl-DAP pathway, aspartate => lysine (M00016)
